UDP-N-acetyl-alpha-D-glucosamine biosynthesis in Stomoxys calcitrans

Class: Nucleotide-sugar biosynthesis. Proteins placed by automatic annotation (unreviewed entries).

Sub-pathway: N-acetyl-alpha-D-glucosamine 1-phosphate from alpha-D-glucosamine 6-phosphate (route I)
Step 1 of 2: glucosamine-phosphate N-acetyltransferase (EC 2.3.1.4). Genes: 106096253 (A0A1I8PCI7)
  D-glucosamine 6-phosphate + acetyl-CoA = N-acetyl-D-glucosamine 6-phosphate + CoA + H(+) [RHEA:10292]
Step 2 of 2: phosphoacetylglucosamine mutase (EC 5.4.2.3). Genes: 106093546 (A0A1I8NN57)
  N-acetyl-alpha-D-glucosamine 1-phosphate = N-acetyl-D-glucosamine 6-phosphate [RHEA:23804]

Sub-pathway: alpha-D-glucosamine 6-phosphate from D-fructose 6-phosphate
Step 1 of 1: glutamine--fructose-6-phosphate transaminase (isomerizing) (EC 2.6.1.16). Genes: 106089336 (A0A1I8PBS3), 106089583 (A0A1I8Q415)
  D-fructose 6-phosphate + L-glutamine = D-glucosamine 6-phosphate + L-glutamate [RHEA:13237]
